A KEGG organism pathway
Organism: Staphylococcus haemolyticus JCSC1435 (Prokaryotes > Bacteria > Bacilli > Staphylococcus)
Genes are placed on KEGG's reference pathway by orthology. The organism may not use every step.

Reaction sequence 1 (genes listed for only part of it):
(1) Malonyl-[acyl-carrier protein] => Malonyl-[acp] methyl ester. Reaction R09543. No gene is listed for this step.
(2) Malonyl-[acp] methyl ester => 3-Ketoglutaryl-[acp] methyl ester. Malonyl-[acp] methyl ester + Malonyl-[acyl-carrier protein] <=> 3-Ketoglutaryl-[acp] methyl ester + CO2 + Acyl-carrier protein (R10115, EC 2.3.1.179). Catalysed by 3-oxoacyl-[acyl-carrier-protein] synthase II: fab (SH1972).
(3) 3-Ketoglutaryl-[acp] methyl ester => 3-Hydroxyglutaryl-[acp] methyl ester. 3-Ketoglutaryl-[acp] methyl ester + NADPH + H+ <=> 3-Hydroxyglutaryl-[acp] methyl ester + NADP+ (R10116, EC 1.1.1.100). Catalysed by 3-oxoacyl-[acyl-carrier protein] reductase: unnamed protein product (SH1633), fabG (SH1683), unnamed protein product (SH0230).
(4) 3-Hydroxyglutaryl-[acp] methyl ester => Enoylglutaryl-[acp] methyl ester. 3-Hydroxyglutaryl-[acp] methyl ester <=> Enoylglutaryl-[acp] methyl ester + H2O (R10117, EC 4.2.1.59). Catalysed by 3-hydroxyacyl-[acyl-carrier-protein] dehydratase: fabA (SH0936).
(5) Enoylglutaryl-[acp] methyl ester => Glutaryl-[acp] methyl ester. Enoylglutaryl-[acp] methyl ester + NADPH + H+ <=> Glutaryl-[acp] methyl ester + NADP+ (R10118, EC 1.3.1.10). Catalysed by enoyl-[acyl-carrier protein] reductase I: fabI (SH1947).
(6) Glutaryl-[acp] methyl ester => 3-Ketopimeloyl-[acp] methyl ester. Glutaryl-[acp] methyl ester + Malonyl-[acyl-carrier protein] <=> 3-Ketopimeloyl-[acp] methyl ester + CO2 + Acyl-carrier protein (R10119, EC 2.3.1.179). Catalysed by 3-oxoacyl-[acyl-carrier-protein] synthase II: fab.
(7) 3-Ketopimeloyl-[acp] methyl ester => 3-Hydroxypimeloyl-[acp] methyl ester. 3-Ketopimeloyl-[acp] methyl ester + NADPH + H+ <=> 3-Hydroxypimeloyl-[acp] methyl ester + NADP+ (R10120, EC 1.1.1.100). Catalysed by 3-oxoacyl-[acyl-carrier protein] reductase: unnamed protein product, fabG.
(8) 3-Hydroxypimeloyl-[acp] methyl ester => Enoylpimeloyl-[acp] methyl ester. 3-Hydroxypimeloyl-[acp] methyl ester <=> Enoylpimeloyl-[acp] methyl ester + H2O (R10121, EC 4.2.1.59). Catalysed by 3-hydroxyacyl-[acyl-carrier-protein] dehydratase: fabA.
(9) Enoylpimeloyl-[acp] methyl ester => Pimeloyl-[acyl-carrier protein] methyl ester. Enoylpimeloyl-[acp] methyl ester + NADPH + H+ <=> Pimeloyl-[acyl-carrier protein] methyl ester + NADP+ (R10122, EC 1.3.1.10). Catalysed by enoyl-[acyl-carrier protein] reductase I: fabI.
(10) Pimeloyl-[acyl-carrier protein] methyl ester => Pimeloyl-[acyl-carrier protein]. Reaction R09725. No gene is listed for this step.

Further reactions:
Dethiobiotin => Biotin. Dethiobiotin + Sulfur donor + 2 S-Adenosyl-L-methionine + 2 e- + 2 H+ <=> Biotin + 2 L-Methionine + 2 5'-Deoxyadenosine (R01078, EC 2.8.1.6). Catalysed by biotin synthase: bioB (SH0269).
Biotin => Biotinyl-5'-AMP. ATP + Biotin <=> Diphosphate + Biotinyl-5'-AMP (R01074, EC 6.3.4.15). Catalysed by BirA family transcriptional regulator, biotin operon repressor / biotin---[acetyl-CoA-carboxylase] ligase: unnamed protein product (SH1456).
Biotinyl-5'-AMP => Holo-[carboxylase]. Biotinyl-5'-AMP + Apo-[carboxylase] <=> AMP + Holo-[carboxylase] (R05145, EC 6.3.4.15). Catalysed by BirA family transcriptional regulator, biotin operon repressor / biotin---[acetyl-CoA-carboxylase] ligase: unnamed protein product.

The pathway described above: Biotin metabolism - Staphylococcus haemolyticus JCSC1435
KEGG pathway sha00780
Class: Metabolism > Metabolism of cofactors and vitamins
